Valine, leucine and isoleucine degradation in Arenibacter latericius DSM 15913
Subsystem of EMBL GEMs Arenibacter latericius DSM 15913, a genome-scale metabolic model of Arenibacter latericius DSM 15913. It holds 5 reactions and 2 genes.
The model file names no subsystems; reactions are grouped by the subsystem or pathway that their identifiers have in BiGG, VMH, KEGG or MetaCyc, so a group may be only a fragment of its pathway.

1. 3-hydroxyacyl-CoA dehydratase (3-hydroxyisobutyryl-CoA) (mitochondria), EC 4.2.1.17
   H2O + 2-Methylprop-2-enoyl-CoA -> (S)-3-Hydroxyisobutyryl-CoA  (cytosol)

2. 2 Methylprop 2 enoyl CoA  2 Methylbut 2 enoyl CoA, EC 4.2.1.17
   H2O + Trans-2-Methylbut-2-enoyl-CoA <-> (S)-3-Hydroxy-2-methylbutyryl-CoA  (cytosol)

3. 3 hydroxyacyl CoA dehydrogenase  2 Methylacetoacetyl CoA, EC 1.1.1.35
   NAD+ + (S)-3-Hydroxy-2-methylbutyryl-CoA <-> H+ + NADH + 2-Methyl-3-acetoacetyl-CoA  (cytosol)
   Genes: WP_026808869.1

4. 2-Methylacetyl-CoA thiolase, EC 2.3.1.9
   CoA + 2-Methyl-3-acetoacetyl-CoA -> Acetyl-CoA + Propanoyl-CoA  (cytosol)
   Genes: WP_026808867.1

5. 2-oxoisovalerate dehydrogenase (acylating; 3-methyl-2-oxopentanoate), EC 1.2.1.25
   (S)-3-Methyl-2-oxopentanoate + CoA + NAD+ -> CO2 + NADH + 2-Methylbutanoyl-CoA  (cytosol)